Glyma.11G131200 targets
Glycine max, PlantRegMap

Method: promoter motif matches that lie in conserved elements or pass the FunTFBS conservation filter

Targets with a functional binding site (FunTFBS) (78):
Glyma.01G020500, Glyma.01G025300, Glyma.01G136000, Glyma.01G161100, Glyma.01G171500, Glyma.02G022700, Glyma.03G081200, Glyma.03G098700, Glyma.03G220100, Glyma.03G261800, Glyma.04G009200, Glyma.04G027300, Glyma.04G031300, Glyma.04G085300, Glyma.04G148300, Glyma.04G216100, Glyma.05G005500, Glyma.05G073800, Glyma.05G083200, Glyma.05G108400, Glyma.05G138100, Glyma.06G002100, Glyma.06G031400, Glyma.06G086900, Glyma.06G125800,
Glyma.06G167000, Glyma.07G027600, Glyma.08G006800, Glyma.08G052600, Glyma.08G168900, Glyma.08G331500, Glyma.09G023200, Glyma.09G116400, Glyma.09G118200, Glyma.09G142600, Glyma.09G162000, Glyma.09G285200, Glyma.10G016400, Glyma.10G214100, Glyma.10G271600, Glyma.11G014600, Glyma.11G052200, Glyma.11G071500, Glyma.11G112800, Glyma.11G223100, Glyma.11G233300, Glyma.12G220800, Glyma.13G106400, Glyma.13G108300, Glyma.13G319100,
Glyma.13G327400, Glyma.14G010900, Glyma.14G099300, Glyma.14G106300, Glyma.14G214300, Glyma.15G023800, Glyma.15G078900, Glyma.15G093700, Glyma.15G106700, Glyma.15G159000, Glyma.15G258200, Glyma.16G076000, Glyma.16G092600, Glyma.16G095900, Glyma.16G108700, Glyma.16G138500, Glyma.17G141800, Glyma.17G158600, Glyma.17G164400, Glyma.17G168300, Glyma.18G014700, Glyma.18G075500, Glyma.19G037600, Glyma.19G070000, Glyma.19G199400,
Glyma.20G000800, Glyma.20G195900, Glyma.20G216100

Targets with a motif in a conserved element (474):
Glyma.01G012300, Glyma.01G019100, Glyma.01G019300, Glyma.01G023000, Glyma.01G035500, Glyma.01G047800, Glyma.01G059700, Glyma.01G072500, Glyma.01G074800, Glyma.01G084900, Glyma.01G098200, Glyma.01G098300, Glyma.01G110600, Glyma.01G111100, Glyma.01G117500, Glyma.01G119700, Glyma.01G121200, Glyma.01G124700, Glyma.01G125000, Glyma.01G133000, Glyma.01G168900, Glyma.01G173300, Glyma.01G200500, Glyma.01G206400, Glyma.01G231700,
Glyma.01G237100, Glyma.02G001700, Glyma.02G001800, Glyma.02G018400, Glyma.02G029400, Glyma.02G055800, Glyma.02G061600, Glyma.02G081300, Glyma.02G096100, Glyma.02G099500, Glyma.02G107400, Glyma.02G118500, Glyma.02G127000, Glyma.02G157800, Glyma.02G172800, Glyma.02G177400, Glyma.02G196800, Glyma.02G201400, Glyma.02G202200, Glyma.02G202500, Glyma.02G215400, Glyma.02G221400, Glyma.02G241000, Glyma.02G249700, Glyma.02G268000,
Glyma.02G276100, Glyma.02G279900, Glyma.02G284500, Glyma.02G299700, Glyma.02G303000, Glyma.02G306000, Glyma.02G310100, Glyma.03G001100, Glyma.03G005500, Glyma.03G005900, Glyma.03G011600, Glyma.03G012400, Glyma.03G017300, Glyma.03G028900, Glyma.03G061400, Glyma.03G066300, Glyma.03G067300, Glyma.03G083000, Glyma.03G114600, Glyma.03G118100, Glyma.03G133100, Glyma.03G134400, Glyma.03G136100, Glyma.03G139700, Glyma.03G157300,
Glyma.03G157500, Glyma.03G164300, Glyma.03G175100, Glyma.03G178200, Glyma.03G210100, Glyma.03G227300, Glyma.03G231700, Glyma.03G257500, Glyma.04G011800, Glyma.04G026900, Glyma.04G039400, Glyma.04G041200, Glyma.04G041600, Glyma.04G042100, Glyma.04G055600, Glyma.04G072500, Glyma.04G095500, Glyma.04G101600, Glyma.04G121600, Glyma.04G133300, Glyma.04G142400, Glyma.04G151000, Glyma.04G159900, Glyma.04G171100, Glyma.04G173500,
Glyma.04G191100, Glyma.04G194400, Glyma.04G195400, Glyma.04G206200, Glyma.04G228900, Glyma.04G229700, Glyma.04G236900, Glyma.04G238100, Glyma.04G239400, Glyma.04G253900, Glyma.05G012600, Glyma.05G019900, Glyma.05G024500, Glyma.05G025800, Glyma.05G030700, Glyma.05G051700, Glyma.05G054100, Glyma.05G086100, Glyma.05G093100, Glyma.05G096800, Glyma.05G109700, Glyma.05G112000, Glyma.05G115300, Glyma.05G123000, Glyma.05G127500,
Glyma.05G134700, Glyma.05G151400, Glyma.05G168100, Glyma.05G168800, Glyma.05G175500, Glyma.05G186800, Glyma.05G211900, Glyma.05G238600, Glyma.06G005900, Glyma.06G008600, Glyma.06G028200, Glyma.06G032700, Glyma.06G045700, Glyma.06G047200, Glyma.06G065300, Glyma.06G089600, Glyma.06G111700, Glyma.06G124400, Glyma.06G143300, Glyma.06G166900, Glyma.06G172200, Glyma.06G174700, Glyma.06G180900, Glyma.06G210700, Glyma.06G288100,
Glyma.06G305300, Glyma.06G308600, Glyma.06G314700, Glyma.06G316700, Glyma.07G014200, Glyma.07G023000, Glyma.07G028300, Glyma.07G036700, Glyma.07G037300, Glyma.07G038500, Glyma.07G045500, Glyma.07G048500, Glyma.07G078600, Glyma.07G094400, Glyma.07G096000, Glyma.07G132600, Glyma.07G136900, Glyma.07G151000, Glyma.07G223500, Glyma.07G229000, Glyma.07G232600, Glyma.07G238500, Glyma.07G247500, Glyma.07G248800, Glyma.07G254900,
Glyma.07G268500, Glyma.07G269100, Glyma.08G003300, Glyma.08G018300, Glyma.08G030800, Glyma.08G036200, Glyma.08G045700, Glyma.08G048300, Glyma.08G061700, Glyma.08G075000, Glyma.08G082500, Glyma.08G108200, Glyma.08G126500, Glyma.08G157900, Glyma.08G162500, Glyma.08G210700, Glyma.08G232500, Glyma.08G233600, Glyma.08G241700, Glyma.08G279100, Glyma.08G285100, Glyma.08G290100, Glyma.08G290800, Glyma.08G296000, Glyma.08G307500,
Glyma.08G317200, Glyma.08G317400, Glyma.08G360300, Glyma.08G364100, Glyma.09G002000, Glyma.09G019000, Glyma.09G032700, Glyma.09G047100, Glyma.09G053400, Glyma.09G092300, Glyma.09G102500, Glyma.09G115400, Glyma.09G127100, Glyma.09G142000, Glyma.09G146700, Glyma.09G154300, Glyma.09G173300, Glyma.09G181400, Glyma.09G199300, Glyma.09G203000, Glyma.09G241600, Glyma.09G273500, Glyma.10G006700, Glyma.10G008000, Glyma.10G008400,
Glyma.10G010000, Glyma.10G010800, Glyma.10G013900, Glyma.10G019500, Glyma.10G021300, Glyma.10G042300, Glyma.10G053000, Glyma.10G072000, Glyma.10G081500, Glyma.10G122400, Glyma.10G129700, Glyma.10G178900, Glyma.10G182300, Glyma.10G190100, Glyma.10G201600, Glyma.10G234100, Glyma.10G239300, Glyma.10G244400, Glyma.10G248300, Glyma.10G274100, Glyma.10G274300, Glyma.10G275000, Glyma.10G278700, Glyma.10G283800, Glyma.10G292500,
Glyma.11G057600, Glyma.11G064900, Glyma.11G089600, Glyma.11G096900, Glyma.11G104100, Glyma.11G122200, Glyma.11G128400, Glyma.11G139500, Glyma.11G164700, Glyma.11G165300, Glyma.11G197700, Glyma.11G205900, Glyma.11G221700, Glyma.11G225400, Glyma.11G234300, Glyma.11G242400, Glyma.12G047000, Glyma.12G051700, Glyma.12G059400, Glyma.12G117400, Glyma.12G122500, Glyma.12G126900, Glyma.12G146300, Glyma.12G154800, Glyma.12G171600,
Glyma.12G176200, Glyma.12G188100, Glyma.12G190700, Glyma.12G200500, Glyma.12G207000, Glyma.12G207100, Glyma.12G211600, Glyma.12G217900, Glyma.12G221200, Glyma.12G225700, Glyma.12G227100, Glyma.13G009300, Glyma.13G011300, Glyma.13G011500, Glyma.13G011600, Glyma.13G011700, Glyma.13G011800, Glyma.13G012200, Glyma.13G013700, Glyma.13G014600, Glyma.13G016100, Glyma.13G016300, Glyma.13G017300, Glyma.13G020300, Glyma.13G020800,
Glyma.13G021900, Glyma.13G022100, Glyma.13G023200, Glyma.13G024300, Glyma.13G028900, Glyma.13G029500, Glyma.13G033700, Glyma.13G036900, Glyma.13G037100, Glyma.13G046700, Glyma.13G051000, Glyma.13G051800, Glyma.13G063000, Glyma.13G064400, Glyma.13G073800, Glyma.13G075000, Glyma.13G097700, Glyma.13G099800, Glyma.13G111500, Glyma.13G129500, Glyma.13G129700, Glyma.13G157600, Glyma.13G160100, Glyma.13G169000, Glyma.13G205800,
Glyma.13G247100, Glyma.13G250700, Glyma.13G262300, Glyma.13G273200, Glyma.13G275300, Glyma.13G294200, Glyma.13G301800, Glyma.13G312800, Glyma.13G324300, Glyma.13G327100, Glyma.13G327600, Glyma.13G330500, Glyma.13G350700, Glyma.13G354700, Glyma.14G017100, Glyma.14G034900, Glyma.14G039800, Glyma.14G049500, Glyma.14G050000, Glyma.14G066900, Glyma.14G080800, Glyma.14G098300, Glyma.14G116200, Glyma.14G119100, Glyma.14G147100,
Glyma.14G160400, Glyma.14G177400, Glyma.14G190400, Glyma.15G009000, Glyma.15G021900, Glyma.15G088800, Glyma.15G093400, Glyma.15G133800, Glyma.15G134000, Glyma.15G134600, Glyma.15G146900, Glyma.15G149500, Glyma.15G188000, Glyma.15G199400, Glyma.15G208000, Glyma.15G210500, Glyma.15G211700, Glyma.15G217200, Glyma.15G232200, Glyma.15G240100, Glyma.15G244400, Glyma.15G265200, Glyma.16G006700, Glyma.16G017400, Glyma.16G018100,
Glyma.16G044700, Glyma.16G083900, Glyma.16G093100, Glyma.16G098000, Glyma.16G107700, Glyma.16G111600, Glyma.16G123100, Glyma.16G138400, Glyma.16G145800, Glyma.16G161400, Glyma.16G165500, Glyma.16G219500, Glyma.17G004500, Glyma.17G005300, Glyma.17G010000, Glyma.17G015900, Glyma.17G048100, Glyma.17G063900, Glyma.17G075100, Glyma.17G080800, Glyma.17G087700, Glyma.17G090800, Glyma.17G100800, Glyma.17G124900, Glyma.17G167900,
Glyma.17G176400, Glyma.17G176600, Glyma.17G181800, Glyma.17G190300, Glyma.17G215100, Glyma.17G241900, Glyma.17G254000, Glyma.18G008600, Glyma.18G023500, Glyma.18G026300, Glyma.18G040900, Glyma.18G049000, Glyma.18G093700, Glyma.18G123700, Glyma.18G132000, Glyma.18G133300, Glyma.18G134200, Glyma.18G138700, Glyma.18G140500, Glyma.18G147200, Glyma.18G155400, Glyma.18G157100, Glyma.18G158000, Glyma.18G181700, Glyma.18G181800,
Glyma.18G186200, Glyma.18G198300, Glyma.18G215600, Glyma.18G234900, Glyma.18G275600, Glyma.19G023400, Glyma.19G045800, Glyma.19G067900, Glyma.19G088000, Glyma.19G106800, Glyma.19G116700, Glyma.19G127000, Glyma.19G131400, Glyma.19G138000, Glyma.19G165600, Glyma.19G175800, Glyma.19G179000, Glyma.19G205500, Glyma.19G207300, Glyma.19G226500, Glyma.19G247600, Glyma.20G023200, Glyma.20G026700, Glyma.20G040500, Glyma.20G051100,
Glyma.20G056700, Glyma.20G058800, Glyma.20G060400, Glyma.20G062100, Glyma.20G087200, Glyma.20G096100, Glyma.20G097100, Glyma.20G102400, Glyma.20G104800, Glyma.20G115900, Glyma.20G148300, Glyma.20G148400, Glyma.20G160200, Glyma.20G171300, Glyma.20G179600, Glyma.20G185200, Glyma.20G227400, Glyma.20G235900, Glyma.20G243100, Glyma.20G246100, Glyma.20G249700, Glyma.U008800, Glyma.U013500, Glyma.U024300
